Purine catabolism in Clostridium polysaccharolyticum DSM 1801
Subsystem of AGORA2 Clostridium polysaccharolyticum DSM 1801, a genome-scale metabolic model of Clostridium polysaccharolyticum DSM 1801, version 2.01. It holds 8 reactions and 6 genes.

1. 5aizc decarboxylase, EC 4.1.1.21
   5-amino-1-(5-phospho-D-ribosyl)imidazole-4-carboxylate + H+ -> 5-amino-1-(5-phospho-D-ribosyl)imidazole + CO2  (cytosol)
   Genes: (unknown gene and BMY85_RS13675) or BMY85_RS13675
   MetaNetX MNXR81638

2. Purine-Nucleoside Phosphorylase (Deoxyadenosine), EC 2.4.2.1
   2-deoxyadenosine + phosphate <-> 2-Deoxy-D-ribose 1-phosphate + Adenine  (cytosol)
   Genes: BMY85_RS06950 or BMY85_RS03865
   Rhea 27745; KEGG R02557; MetaNetX MNXR103344

3. Purine-Nucleoside Phosphorylase (Deoxyguanosine), EC 2.4.2.1, 2.4.2.4
   Deoxyguanosine + phosphate <-> 2-Deoxy-D-ribose 1-phosphate + Guanine  (cytosol)
   Genes: BMY85_RS03865 or BMY85_RS06950
   Rhea 27741; KEGG R01969; MetaNetX MNXR103346

4. Purine-Nucleoside Phosphorylase (Deoxyinosine), EC 2.4.2.1, 2.4.2.4
   Deoxyinosine + phosphate <-> 2-Deoxy-D-ribose 1-phosphate + Hypoxanthine  (cytosol)
   Genes: BMY85_RS06950 or BMY85_RS03865
   Rhea 27753; KEGG R02748; MetaNetX MNXR103348

5. Purine-Nucleoside Phosphorylase (Inosine), EC 2.4.2.1, 2.4.2.15
   Inosine + phosphate <-> Hypoxanthine + alpha-D-Ribose 1-phosphate  (cytosol)
   Genes: BMY85_RS03865 or BMY85_RS06950
   Rhea 27649; KEGG R01863; MetaNetX MNXR103347

6. Purine-Nucleoside Phosphorylase (Guanosine), EC 2.4.2.1, 2.4.2.15
   Guanosine + phosphate <-> Guanine + alpha-D-Ribose 1-phosphate  (cytosol)
   Genes: BMY85_RS03865 or BMY85_RS06950
   Rhea 13236; KEGG R02147; MetaNetX MNXR103345

7. Guanine Deaminase, EC 3.5.4.3
   Guanine + H2O + H+ -> Ammonium + Xanthine  (cytosol)
   Genes: BMY85_RS08005
   Rhea 14668; KEGG R01676; MetaNetX MNXR100464

8. xanthine phosphoribosyltransferase, EC 2.4.2.22, 2.4.2.8
   5-Phospho-alpha-D-ribose 1-diphosphate + Xanthine -> Diphosphate + Xanthosine 5-phosphate  (cytosol)
   Genes: BMY85_RS11505 or BMY85_RS04480
   KEGG R02142; MetaNetX MNXR105243

Genes: BMY85_RS13675, BMY85_RS08005, BMY85_RS06950, BMY85_RS03865, BMY85_RS11505, BMY85_RS04480